4-amino-4-deoxy-alpha-L-arabinose undecaprenyl phosphate biosynthesis in Pseudomonas vancouverensis

Class: Glycolipid biosynthesis. Proteins placed by automatic annotation (unreviewed entries).

Sub-pathway: 4-amino-4-deoxy-alpha-L-arabinose undecaprenyl phosphate from UDP-4-deoxy-4-formamido-beta-L-arabinose and undecaprenyl phosphate
Step 1 of 2: undecaprenyl-phosphate 4-deoxy-4-formamido-L-arabinose transferase (EC 2.4.2.53). Genes: arnC (EIY72_12390, A0A1H2NIB5)
  UDP-4-deoxy-4-formamido-beta-L-arabinose + di-trans,octa-cis-undecaprenyl phosphate = 4-deoxy-4-formamido-alpha-L-arabinopyranosyl di-trans,octa-cis-undecaprenyl phosphate + UDP [RHEA:27722]
Step 2 of 2: 4-deoxy-4-formamido-L-arabinose-phosphoundecaprenol deformylase (EC 3.5.1.n3). Genes: arnD (EIY72_12380, A0A1H2NIK9)
  4-deoxy-4-formamido-alpha-L-arabinopyranosyl di-trans,octa-cis-undecaprenyl phosphate + H2O = 4-amino-4-deoxy-alpha-L-arabinopyranosyl di-trans,octa-cis-undecaprenyl phosphate + formate [RHEA:27734]
